One subsystem of AGORA2 Helicobacter cinaedi CCUG 18818, a genome-scale metabolic model of Helicobacter cinaedi CCUG 18818, version 2.01: 7 reactions and 7 genes.
Reactions are grouped by the subsystem they have in other AGORA2 strains.

- ATP + CoA + Propionate => ADP + phosphate + Propanoyl-CoA in the cytoplasm. Acetate Coenzyme A Ligase (ADP-Forming) (EC 6.2.1.13), encoded by 537971.5.peg.607. MetaNetX MNXR95221.
- H2O + Oxaloacetate + Propanoyl-CoA => 2-methylcitrate(3-) + CoA + H+ in the cytoplasm. 2-Methylcitrate Synthase (EC 2.3.3.5), encoded by 537971.5.peg.605. Rhea 23783; KEGG R00931; MetaNetX MNXR101417.
- 2-methylcitrate(3-) => (Z)-but-2-ene-1,2,3-tricarboxylate + H2O in the cytoplasm. 2-methylcitrate dehydratase (EC 4.2.1.79), encoded by 537971.5.peg.604. MetaNetX MNXR33677.
- (Z)-but-2-ene-1,2,3-tricarboxylate + H2O <=> (2S,3R)-3-hydroxybutane-1,2,3-tricarboxylate in the cytoplasm. 2-Methylisocitrate Dehydratase (EC 4.2.1.99), encoded by 537971.5.peg.1264. MetaNetX MNXR3548.
- (2S,3R)-3-hydroxybutane-1,2,3-tricarboxylate <=> Pyruvate + Succinate in the cytoplasm. methylisocitrate lyase (EC 4.1.3.30), encoded by 537971.5.peg.606. MetaNetX MNXR3442.
- phosphate + Propanoyl-CoA => CoA + Propanoyl phosphate in the cytoplasm. Phosphate acetyltransferase (EC 2.3.1.8), encoded by 537971.5.peg.168. MetaNetX MNXR4501.
- ADP + Propanoyl phosphate <=> ATP + Propionate in the cytoplasm. Propionate kinase (EC 2.7.2.1), encoded by 537971.5.peg.167. MetaNetX MNXR4375.

Genes: 537971.5.peg.607, 537971.5.peg.604, 537971.5.peg.606, 537971.5.peg.605, 537971.5.peg.1264, 537971.5.peg.167, 537971.5.peg.168

Subsystem: Propanoate metabolism